Glutathione metabolism in Exophiala xenobiotica

Class: Sulfur metabolism. Proteins placed by automatic annotation (unreviewed entries).

Member: glutathione gamma-glutamate hydrolase (EC 3.4.19.13); gamma-glutamyltransferase (EC 2.3.2.2). Genes: PV05_02158 (A0A0D2F556)
  an S-substituted glutathione + H2O = an S-substituted L-cysteinylglycine + L-glutamate [RHEA:59468]
  glutathione + H2O = L-cysteinylglycine + L-glutamate [RHEA:28807]
  an N-terminal (5-L-glutamyl)-[peptide] + an alpha-amino acid = 5-L-glutamyl amino acid + an N-terminal L-alpha-aminoacyl-[peptide] [RHEA:23904]
